Organism: Oryza glaberrima. Proteins placed by automatic annotation (unreviewed entries).

Other members. Genes: LOC127766207 (I1PGE0)

Pathway: FAD biosynthesis (cofactor biosynthesis) in Oryza glaberrima.
